One subsystem of EMBL GEMs Leptospira wolffii serovar Khorat str Khorat H2, a genome-scale metabolic model of Leptospira wolffii serovar Khorat str Khorat H2: 9 reactions and 8 genes.
The model file names no subsystems; reactions are grouped by the subsystem or pathway that their identifiers have in BiGG, VMH, KEGG or MetaCyc, so a group may be only a fragment of its pathway.

- H2O + Two linked disacharide pentapeptide and tripeptide murein units (uncrosslinked, middle of chain) -> D-Alanine + Two linked disacharide tetrapeptide and tripeptide murein units (uncrosslinked, middle of chain) in the periplasm. Murein D,D-carboxypeptidase (murein5p3p) (periplasm) (EC 3.4.16.4), no gene assigned.
- 2 Undecaprenyl-diphospho-N-acetylmuramoyl-(N-acetylglucosamine)-L-ala-D-glu-meso-2,6-diaminopimeloyl-D-ala-D-ala [cytosol] -> 2 H+ [cytosol] + 2 Undecaprenyl diphosphate [cytosol] + Two linked disacharide pentapeptide murein units (uncrosslinked, middle of chain) [periplasm]. Murein polymerizing transglycosylase, encoded by WP_016545213.1 or WP_016545878.1 or WP_016546179.1 or WP_052006500.1 or (WP_016543647.1 and WP_052006500.1).
- Two linked disacharide pentapeptide murein units (uncrosslinked, middle of chain) -> D-Alanine + Two disacharide linked murein units, pentapeptide crosslinked tetrapeptide (A2pm->D-ala) (middle of chain) in the periplasm. Murein crosslinking transpeptidase 1A:(A2pm->D-ala) (periplasm), encoded by WP_016545878.1 or WP_016546022.1 or WP_016546974.1.
- H2O + Two disacharide linked murein units, pentapeptide crosslinked tetrapeptide (A2pm->D-ala) (middle of chain) -> D-Alanine + Two disacharide linked murein units, tetrapeptide corsslinked tetrapeptide (A2pm->D-ala) (middle of chain) in the periplasm. Murein D,D-carboxypeptidase (murein5px4p) (periplasm) (EC 3.4.16.4), no gene assigned.
- Two linked disacharide pentapeptide murein units (uncrosslinked, middle of chain) -> D-Alanyl-D-alanine + Two disacharide linked murein units, pentapeptide corsslinked tripeptide (A2pm->A2pm) (middle of chain) in the periplasm. Murein crosslinking transpeptidase 1B:(A2pm->A2pm) (periplasm), encoded by WP_016545878.1 or WP_016546974.1.
- H2O + Two disacharide linked murein units, pentapeptide corsslinked tripeptide (A2pm->A2pm) (middle of chain) -> D-Alanyl-D-alanine + Two disacharide linked murein units, tripeptide crosslinked tripeptide (A2pm->A2pm) (middle of chain) in the periplasm. Murein L,D-carboxypeptidase (murein5px3p) (periplasm) (EC 3.4.17.13), no gene assigned.
- Undecaprenyl-diphospho-N-acetylmuramoyl-(N-acetylglucosamine)-L-ala-D-glu-meso-2,6-diaminopimeloyl-D-ala-D-ala [cytosol] + Two linked disacharide pentapeptide murein units (uncrosslinked, middle of chain) [periplasm] -> H+ [cytosol] + Undecaprenyl diphosphate [cytosol] + Three linked disacharide pentapeptide murein units (uncrosslinked, middle of chain) [periplasm]. Murein polymerizing transglycosylase 2 (three linked units), encoded by WP_016545878.1 or WP_016546030.1 or WP_052006500.1 or (WP_016543647.1 and WP_052006500.1).
- Three linked disacharide pentapeptide murein units (uncrosslinked, middle of chain) -> 2 D-Alanine + Three disacharide linked murein units (pentapeptide crosslinked tetrapeptide (A2pm->D-ala) tetrapeptide corsslinked tetrapeptide (A2pm->D-ala)) (middle of chain) in the periplasm. Murein crosslinking transpeptidase 1A:(A2pm->D-ala) (periplasm), encoded by WP_016545878.1 or WP_016546022.1 or WP_016546974.1.
- H2O + Three disacharide linked murein units (pentapeptide crosslinked tetrapeptide (A2pm->D-ala) tetrapeptide corsslinked tetrapeptide (A2pm->D-ala)) (middle of chain) -> D-Alanine + Three disacharide linked murein units (tetrapeptide crosslinked tetrapeptide (A2pm->D-ala) & tetrapeptide corsslinked tetrapeptide (A2pm->D-ala)) (middle of chain) in the periplasm. Murein D,D-carboxypeptidase (murein5px4px4p) (periplasm) (EC 3.4.16.4), no gene assigned.

Subsystem: Murein Biosynthesis